Polypeptide chain elongation in Sulfurimonas marina

Class: Protein biosynthesis. Proteins placed by automatic annotation (unreviewed entries).

Other members. Genes: efp (FJR03_04910, A0A7M1AUL1)
